CTP biosynthesis via de novo pathway in Capronia epimyces CBS 606.96

Class: Pyrimidine metabolism. Proteins placed by automatic annotation (unreviewed entries).

Sub-pathway: CTP from UDP
Step 2 of 2: CTP synthase (glutamine hydrolyzing) (EC 6.3.4.2). Genes: A1O3_06547 (W9XQA1)
  UTP + L-glutamine + ATP + H2O = CTP + L-glutamate + ADP + phosphate + 2 H(+) [RHEA:26426]
